Organism: Veillonella atypica ACS-049-V-Sch6
Category: Metabolite Pathway / Metabolic
Propagated by homology from SMP0002118

Description
L-threonine is degrade into methylglyoxal (pyruvaldehyde) by first reacting with a NDA dependent threonine dehydrogenase resulting in the release of a hydrogen ion, an NADH and a 2-amino-3-oxobutanoate. The latter compound reacts spontaneously with a hydrogen ion resulting in the release of a carbon dioxide and a aminoacetone. The aminoacetone in turn reacts with an oxygen and a water molecule through an aminoacetone oxidase resulting in the release of a hydrogen peroxide, ammonium and a methylglyoxal which can then be incorporated in the methylglyoxal degradation pathways.

Reactions among these elements
1. L-2-Amino-3-oxobutanoic acid + Hydrogen Ion => Carbon dioxide + Aminoacetone

Genes in the diagram
HMPREF9321_0155, HMPREF9321_1806

Compounds and other labels in the diagram
Aminoacetone; Ammonium; Carbon dioxide; Copper; Hydrogen Ion; Hydrogen peroxide; L-2-Amino-3-oxobutanoic acid; L-Threonine; NAD; NADH; NAD  H+; Oxygen; Protein; Pyruvaldehyde; Topaquinone; Water; Zinc (II) ion

Pathway: L-Threonine Degradation to Methylglyoxal (SMP0489881)